Organism: Clostridium neonatale. Proteins placed by automatic annotation (unreviewed entries).

Sub-pathway: 2-hydroxy-3-oxobutyl phosphate from D-ribulose 5-phosphate
Step 1 of 1: 3,4-dihydroxy-2-butanone-4-phosphate synthase (EC 4.1.99.12); GTP cyclohydrolase II (EC 3.5.4.25). Genes: ribBA (CQ394_08655, A0A2A7MJL5)
  D-ribulose 5-phosphate = (2S)-2-hydroxy-3-oxobutyl phosphate + formate + H(+) [RHEA:18457]
  GTP + 4 H2O = 2,5-diamino-6-hydroxy-4-(5-phosphoribosylamino)-pyrimidine + formate + 2 phosphate + 3 H(+) [RHEA:23704]

Sub-pathway: 5-amino-6-(D-ribitylamino)uracil from GTP
Step 2 of 4: diaminohydroxyphosphoribosylaminopyrimidine deaminase (EC 3.5.4.26); 5-amino-6-(5-phosphoribosylamino)uracil reductase (EC 1.1.1.193). Genes: ribD (CQ394_08665, A0A2A7MLY0)
  2,5-diamino-6-hydroxy-4-(5-phosphoribosylamino)-pyrimidine + H2O + H(+) = 5-amino-6-(5-phospho-D-ribosylamino)uracil + NH4(+) [RHEA:21868]
  5-amino-6-(5-phospho-D-ribitylamino)uracil + NADP(+) = 5-amino-6-(5-phospho-D-ribosylamino)uracil + NADPH + H(+) [RHEA:17845]

Sub-pathway: riboflavin from 2-hydroxy-3-oxobutyl phosphate and 5-amino-6-(D-ribitylamino)uracil
Step 1 of 2: 6,7-dimethyl-8-ribityllumazine synthase (EC 2.5.1.78). Genes: ribH (CQ394_08650, A0A2A7MJJ0)
  (2S)-2-hydroxy-3-oxobutyl phosphate + 5-amino-6-(D-ribitylamino)uracil = 6,7-dimethyl-8-(1-D-ribityl)lumazine + phosphate + 2 H2O + H(+) [RHEA:26152]

Pathway: riboflavin biosynthesis (cofactor biosynthesis) in Clostridium neonatale.
